L-phenylalanine degradation in Streptomyces scopuliridis RB72

Class: Amino-acid degradation. Proteins placed by automatic annotation (unreviewed entries).

Sub-pathway: acetoacetate and fumarate from L-phenylalanine
Step 4 of 6: homogentisate 1,2-dioxygenase (EC 1.13.11.5). Genes: hmgA (Y717_08080, A0A2T7TFF8)
  homogentisate + O2 = 4-maleylacetoacetate + H(+) [RHEA:15449]

Not placed at a step:
Other members. Genes: Y717_10455 (A0A2T7T852), Y717_15565 (A0A2T7T9E8)
